Glyoxylate and dicarboxylate metabolism - Pseudomonas rhodesiae
KEGG pathway prx00630
Organism: Pseudomonas rhodesiae (Prokaryotes > Bacteria > other Gammaproteobacteria > Pseudomonas)
Genes are placed on KEGG's reference pathway by orthology. The organism may not use every step.
Class: Metabolism > Carbohydrate metabolism

Glyoxylate cycle (module M00012, partly present):
Step 1: Acetyl-CoA + Oxaloacetate <=> Citrate. Citrate + CoA <=> Acetyl-CoA + H2O + Oxaloacetate (R00351, EC 2.3.3.1). Catalysed by citrate synthase: gltA (HRH33_09855).
Step 2: Citrate <=> cis-Aconitate. Citrate <=> cis-Aconitate + H2O (R01325, EC 4.2.1.3). Catalysed by aconitate hydratase: acnA (HRH33_08365); aconitate hydratase 2 / 2-methylisocitrate dehydratase: acnB (HRH33_15135).
Step 3: cis-Aconitate <=> Isocitrate. Isocitrate <=> cis-Aconitate + H2O (R01900, EC 4.2.1.3). Catalysed by aconitate hydratase: acnA; aconitate hydratase 2 / 2-methylisocitrate dehydratase: acnB.
Step 4: Isocitrate => Glyoxylate. Isocitrate <=> Succinate + Glyoxylate (R00479, EC 4.1.3.1). Catalysed by isocitrate/methylisocitrate lyase: aceA (HRH33_16730).
Step 5: Acetyl-CoA + Glyoxylate <=> (S)-Malate. (S)-Malate + CoA <=> Acetyl-CoA + H2O + Glyoxylate (R00472, EC 2.3.3.9). Catalysed by malate synthase: HRH33_24685.
Step 6: (S)-Malate <=> Oxaloacetate. Reaction R00342. No gene is listed for this step.

Further reactions:
- Acetyl-CoA => Acetoacetyl-CoA. 2 Acetyl-CoA <=> CoA + Acetoacetyl-CoA (R00238, EC 2.3.1.9). Catalysed by acetyl-CoA C-acetyltransferase: HRH33_04125, HRH33_10860, HRH33_14065, HRH33_15305, HRH33_20330.
- (R)-3-Hydroxybutanoyl-CoA => Crotonoyl-CoA. (R)-3-Hydroxybutanoyl-CoA <=> Crotonoyl-CoA + H2O (R03027, EC 4.2.1.55). Catalysed by 3-hydroxybutyryl-CoA dehydratase: HRH33_21105.
- (2S)-Ethylmalonyl-CoA <=> (2R)-Ethylmalonyl-CoA (R09979, EC 5.1.99.1). Catalysed by methylmalonyl-CoA/ethylmalonyl-CoA epimerase: HRH33_18405.
- (S)-Methylmalonyl-CoA => (R)-Methylmalonyl-CoA. (R)-Methylmalonyl-CoA <=> (S)-Methylmalonyl-CoA (R02765, EC 5.1.99.1). Catalysed by methylmalonyl-CoA/ethylmalonyl-CoA epimerase: HRH33_18405.
- 2-Phosphoglycolate => Glycolate. 2-Phosphoglycolate + H2O <=> Glycolate + Orthophosphate (R01334, EC 3.1.3.18). Catalysed by phosphoglycolate phosphatase: HRH33_20585, HRH33_24375, HRH33_01125.
- Hydrogen peroxide => Oxygen. 2 Hydrogen peroxide <=> Oxygen + 2 H2O (R00009, EC 1.11.1.6). Catalysed by catalase: HRH33_17115, HRH33_23270, HRH33_24020, katE (HRH33_01250).
- Glycine => L-Serine. 5,10-Methylenetetrahydrofolate + Glycine + H2O <=> Tetrahydrofolate + L-Serine (R00945, EC 2.1.2.1). Catalysed by glycine hydroxymethyltransferase: HRH33_23225, HRH33_24805.
- Hydroxypyruvate => D-Glycerate. D-Glycerate + NAD+ <=> Hydroxypyruvate + NADH + H+ (R01388, EC 1.1.1.29, 1.1.1.81). Catalysed by glycerate dehydrogenase: HRH33_05460; glyoxylate/hydroxypyruvate/2-ketogluconate reductase: HRH33_05685.
- Hydroxypyruvate => D-Glycerate. D-Glycerate + NADP+ <=> Hydroxypyruvate + NADPH + H+ (R01392, EC 1.1.1.79, 1.1.1.81). Catalysed by glyoxylate/hydroxypyruvate/2-ketogluconate reductase: HRH33_05685.
- Glycine => Ammonia. Glycine + Tetrahydrofolate + NAD+ <=> 5,10-Methylenetetrahydrofolate + Ammonia + CO2 + NADH + H+ (R01221, EC 1.4.1.27). Catalysed by glycine cleavage system P protein (glycine dehydrogenase): gcvP (HRH33_21375); dihydrolipoyl dehydrogenase: lpdA (HRH33_09890), lpdA (HRH33_17530); glycine cleavage system T protein (aminomethyltransferase): gcvT (HRH33_21385), gcvT (HRH33_25890); glycine cleavage system H protein: gcvH (HRH33_21370), gcvH (HRH33_25885).
- Glyoxylate => 2-Hydroxy-3-oxopropanoate. 2 Glyoxylate <=> 2-Hydroxy-3-oxopropanoate + CO2 (R00013, EC 4.1.1.47). Catalysed by tartronate-semialdehyde synthase: gcl (HRH33_09770).
- Glycolate <=> Glyoxylate. Glycolate + NADP+ <=> Glyoxylate + NADPH + H+ (R00465, EC 1.1.1.79). Catalysed by glyoxylate/hydroxypyruvate/2-ketogluconate reductase: HRH33_05685.
- Glycolate <=> Glyoxylate. Glycolate + NAD+ <=> Glyoxylate + NADH + H+ (R00717, EC 1.1.1.29). Catalysed by glycerate dehydrogenase: HRH33_05460.
- L-Glutamate => L-Glutamine. ATP + L-Glutamate + Ammonia <=> ADP + Orthophosphate + L-Glutamine (R00253, EC 6.3.1.2). Catalysed by glutamine synthetase: HRH33_08225, HRH33_10915, HRH33_25780, HRH33_25785, glnA (HRH33_02645).
- Hydroxypyruvate <=> 2-Hydroxy-3-oxopropanoate (R01394, EC 5.3.1.22). Catalysed by hydroxypyruvate isomerase: hyi (HRH33_09765).
- D-Glycerate <=> 2-Hydroxy-3-oxopropanoate. D-Glycerate + NAD+ <=> 2-Hydroxy-3-oxopropanoate + NADH + H+ (R01745, EC 1.1.1.60). Catalysed by 2-hydroxy-3-oxopropionate reductase: HRH33_09760.
- D-Glycerate <=> 2-Hydroxy-3-oxopropanoate. D-Glycerate + NADP+ <=> 2-Hydroxy-3-oxopropanoate + NADPH + H+ (R01747, EC 1.1.1.60). Catalysed by 2-hydroxy-3-oxopropionate reductase: HRH33_09760.
- D-Glycerate => 2-Phospho-D-glycerate. D-Glycerate + ATP <=> 2-Phospho-D-glycerate + ADP (R08572, EC 2.7.1.165). Catalysed by glycerate 2-kinase: HRH33_14170; glycerate 2-kinase: HRH33_09755.
- Acetate => Acetyl-CoA. ATP + Acetate + CoA <=> AMP + Diphosphate + Acetyl-CoA (R00235, EC 6.2.1.1). Catalysed by acetyl-CoA synthetase: HRH33_14075, acs (HRH33_20845), acs (HRH33_22875).
- 4-Hydroxy-2-oxoglutarate <=> Pyruvate + Glyoxylate (R00470, EC 4.1.3.42). Catalysed by 2-dehydro-3-deoxyphosphogluconate aldolase / (4S)-4-hydroxy-2-oxoglutarate aldolase: HRH33_21125.
- N-Formylderivatives => Formate. N-Formyl-L-glutamate + H2O <=> Formate + L-Glutamate (R00525, EC 3.5.1.68). Catalysed by N-formylglutamate deformylase: hutG (HRH33_02750).
- N-Formylderivatives => Formate. 10-Formyltetrahydrofolate + H2O <=> Formate + Tetrahydrofolate (R00944, EC 3.5.1.10). Catalysed by formyltetrahydrofolate deformylase: purU (HRH33_21580), purU (HRH33_24780).
- N-Formylderivatives => Formate. L-Formylkynurenine + H2O <=> Formate + L-Kynurenine (R01959, EC 3.5.1.9). Catalysed by arylformamidase: kynB (HRH33_22655).

Modules complete in this genome:
- Glycine cleavage system (M00621)
